A KEGG organism pathway
Organism: Haemophilus pittmaniae (Prokaryotes > Bacteria > other Gammaproteobacteria > Haemophilus)
Genes are placed on KEGG's reference pathway by orthology. The organism may not use every step.

## Reactions
  L-Aspartate => L-Asparagine. ATP + L-Aspartate + Ammonia <=> AMP + Diphosphate + L-Asparagine (R00483, EC 6.3.1.1). Catalysed by aspartate--ammonia ligase: asnA (NCTC13334_00166).
  L-Asparagine => L-Aspartate. L-Asparagine + H2O <=> L-Aspartate + Ammonia (R00485, EC 3.5.1.1). Catalysed by L-asparaginase: ansB (NCTC13334_00689).
  3-Cyano-L-alanine => gamma-Glutamyl-beta-cyanoalanine. 3-Cyano-L-alanine + L-Glutamate <=> gamma-Glutamyl-beta-cyanoalanine + H2O (R03970, EC 2.3.2.2). Catalysed by gamma-glutamyltranspeptidase / glutathione hydrolase: ggt (NCTC13334_01278).
  3-Aminopropiononitrile => gamma-Glutamyl-beta-aminopropiononitrile. 3-Aminopropiononitrile + L-Glutamate <=> gamma-Glutamyl-beta-aminopropiononitrile + H2O (R03971, EC 2.3.2.2). Catalysed by gamma-glutamyltranspeptidase / glutathione hydrolase: ggt.
  Glycine <=> L-Serine. 5,10-Methylenetetrahydrofolate + Glycine + H2O <=> Tetrahydrofolate + L-Serine (R00945, EC 2.1.2.1). Catalysed by glycine hydroxymethyltransferase: glyA (NCTC13334_00061).

This pathway is Cyanoamino acid metabolism - Haemophilus pittmaniae.
KEGG pathway hpit00460
Class: Metabolism > Metabolism of other amino acids
